Pathway: Ribosome - Phaeobacter sp. G2
KEGG pathway phae03010
Organism: Phaeobacter sp. G2 (Prokaryotes > Bacteria > Alphaproteobacteria > Phaeobacter)
Derived from the reference map by orthology, which does not show that the pathway is active here.
Class: Genetic Information Processing > Translation

Genes:
- N1037_04875: 16S ribosomal RNA [K01977]
- N1037_05850: 16S ribosomal RNA [K01977]
- N1037_17885: 16S ribosomal RNA [K01977]
- N1037_19010: 16S ribosomal RNA [K01977]
- N1037_19250: 16S ribosomal RNA [K01977]
- N1037_04890: 23S ribosomal RNA [K01980]
- N1037_17870: 23S ribosomal RNA [K01980]
- N1037_18995: 23S ribosomal RNA [K01980]
- N1037_19235: 23S ribosomal RNA [K01980]
- rrf (N1037_04895): (GenBank) 5S ribosomal RNA [K01985]
- rrf (N1037_05870): (GenBank) 5S ribosomal RNA [K01985]
- rrf (N1037_17865): (GenBank) 5S ribosomal RNA [K01985]
- rrf (N1037_18990): (GenBank) 5S ribosomal RNA [K01985]
- rrf (N1037_19230): (GenBank) 5S ribosomal RNA [K01985]
- rpsA (N1037_17185): (GenBank) 30S ribosomal protein S1 [K02945]
- rpsB (N1037_12160): (GenBank) 30S ribosomal protein S2 [K02967]
- rpsC (N1037_03350): (GenBank) 30S ribosomal protein S3 [K02982]
- rpsD (N1037_16555): (GenBank) 30S ribosomal protein S4 [K02986]
- rpsE (N1037_18295): (GenBank) 30S ribosomal protein S5 [K02988]
- rpsF (N1037_13085): (GenBank) 30S ribosomal protein S6 [K02990]
- rpsG (N1037_03290): (GenBank) 30S ribosomal protein S7 [K02992]
- rpsH (N1037_18310): (GenBank) 30S ribosomal protein S8 [K02994]
- rpsI (N1037_11270): (GenBank) 30S ribosomal protein S9 [K02996]
- rpsJ (N1037_03310): (GenBank) 30S ribosomal protein S10 [K02946]
- rpsK (N1037_18255): (GenBank) 30S ribosomal protein S11 [K02948]
- rpsL (N1037_03285): (GenBank) 30S ribosomal protein S12 [K02950]
- rpsM (N1037_18260): (GenBank) 30S ribosomal protein S13 [K02952]
- rpsN (N1037_18315): (GenBank) 30S ribosomal protein S14 [K02954]
- rpsO (N1037_19580): (GenBank) 30S ribosomal protein S15 [K02956]
- rpsP (N1037_02415): (GenBank) 30S ribosomal protein S16 [K02959]
- rpsQ (N1037_18335): (GenBank) 30S ribosomal protein S17 [K02961]
- rpsR (N1037_13090): (GenBank) 30S ribosomal protein S18 [K02963]
- rpsS (N1037_03340): (GenBank) 30S ribosomal protein S19 [K02965]
- rpsT (N1037_00005): (GenBank) 30S ribosomal protein S20 [K02968]
- rpsU (N1037_03550): (GenBank) 30S ribosomal protein S21 [K02970]
- rplA (N1037_03245): (GenBank) 50S ribosomal protein L1 [K02863]
- rplB (N1037_03335): (GenBank) 50S ribosomal protein L2 [K02886]
- rplC (N1037_03315): (GenBank) 50S ribosomal protein L3 [K02906]
- rplD (N1037_03320): (GenBank) 50S ribosomal protein L4 [K02926]
- rplE (N1037_18320): (GenBank) 50S ribosomal protein L5 [K02931]
- rplF (N1037_18305): (GenBank) 50S ribosomal protein L6 [K02933]
- rplI (N1037_13095): (GenBank) 50S ribosomal protein L9 [K02939]
- rplJ (N1037_03250): (GenBank) 50S ribosomal protein L10 [K02864]
- rplK (N1037_03240): (GenBank) 50S ribosomal protein L11 [K02867]
- rplL (N1037_03255): (GenBank) 50S ribosomal protein L7/L12 [K02935]
- rplM (N1037_11265): (GenBank) 50S ribosomal protein L13 [K02871]
- rplN (N1037_18330): (GenBank) 50S ribosomal protein L14 [K02874]
- rplO (N1037_18280): (GenBank) 50S ribosomal protein L15 [K02876]
- rplP (N1037_03355): (GenBank) 50S ribosomal protein L16 [K02878]
- rplQ (N1037_18245): (GenBank) 50S ribosomal protein L17 [K02879]
- rplR (N1037_18300): (GenBank) 50S ribosomal protein L18 [K02881]
- rplS (N1037_02385): (GenBank) 50S ribosomal protein L19 [K02884]
- rplT (N1037_03470): (GenBank) 50S ribosomal protein L20 [K02887]
- rplU (N1037_12110): (GenBank) 50S ribosomal protein L21 [K02888]
- rplV (N1037_03345): (GenBank) 50S ribosomal protein L22 [K02890]
- N1037_03325: 50S ribosomal protein L23 [K02892]
- rplX (N1037_18325): (GenBank) 50S ribosomal protein L24 [K02895]
- N1037_17145: 50S ribosomal protein L25/general stress protein Ctc [K02897]
- rpmA (N1037_12115): (GenBank) 50S ribosomal protein L27 [K02899]
- rpmB (N1037_15985): (GenBank) 50S ribosomal protein L28 [K02902]
- rpmC (N1037_18340): (GenBank) 50S ribosomal protein L29 [K02904]
- rpmD (N1037_18290): (GenBank) 50S ribosomal protein L30 [K02907]
- rpmE (N1037_02380): (GenBank) 50S ribosomal protein L31 [K02909]
- rpmF (N1037_13865): (GenBank) 50S ribosomal protein L32 [K02911]
- rpmG (N1037_15200): (GenBank) 50S ribosomal protein L33 [K02913]
- rpmH (N1037_18115): (GenBank) 50S ribosomal protein L34 [K02914]
- rpmI (N1037_03465): (GenBank) 50S ribosomal protein L35 [K02916]
- ykgO (N1037_19305): (GenBank) type [K02919]
